Organism: Martelella mediterranea DSM 17316 MACL11, genome GCF_002043005.1 (Alphaproteobacteria); 14 of 16 orthologous groups of one pathway present.

- GltA, Citrate synthase (COG0372; EC 2.3.3.16): Mame_RS15880 (WP_018064158.1, 428 aa), Mame_RS23015 (WP_018063897.1, 267 aa)
- AcnA, Aconitase A (COG1048; EC 4.2.1.3): Mame_RS21200 (WP_026173406.1, 897 aa)
- Icd, Isocitrate dehydrogenase (COG0538; EC 1.1.1.42): Mame_RS16590 (WP_018064296.1, 404 aa)
- LeuB, Isocitrate dehydrogenase (COG0473; EC 1.1.1.42): Mame_RS11260 (WP_018063833.1, 371 aa)
- SucA, 2-oxoglutarate dehydrogenase complex, dehydrogenase (E1) component (COG0567; EC 1.2.4.2): Mame_RS10535 (WP_018062700.1, 994 aa)
- SucD, Succinyl-CoA synthetase, alpha subunit (COG0074; EC 6.2.1.5): Mame_RS10530 (WP_018062701.1, 301 aa)
- SucC, Succinyl-CoA synthetase, beta subunit (COG0045; EC 6.2.1.5): Mame_RS10525 (WP_018062702.1, 398 aa)
- SdhA, Succinate dehydrogenase, flavoprotein subunit (COG1053; EC 1.3.5.1): Mame_RS10490 (WP_018062709.1, 613 aa), Mame_RS23075 (WP_018063911.1, 461 aa)
- SdhB/FrdB, Succinate dehydrogenase, Fe-S protein subunit (COG0479; EC 1.3.5.1): Mame_RS10505 (WP_018062706.1, 259 aa)
- TtdA, Fumarate hydratase class I, N-terminal domain (COG1951; EC 4.2.1.2): Mame_RS09225 (WP_018062964.1, 289 aa)
- FumA, Fumarate hydratase class I, C-terminal domain (COG1838; EC 4.2.1.2): Mame_RS09220 (WP_018062965.1, 206 aa)
- FumC, Fumarase hydratase, class II (COG0114; EC 4.2.1.2): Mame_RS12050 (WP_018063676.1, 463 aa)
- Mdh, Malate dehydrogenase (COG0039; EC 1.1.1.37): Mame_RS10520 (WP_018062703.1, 320 aa)
- AllD, Malate dehydrogenase (COG2055; EC 1.1.1.37): Mame_RS01710 (WP_018064662.1, 346 aa), Mame_RS09230 (WP_018062963.1, 352 aa), Mame_RS24355 (WP_026173831.1, 334 aa)
Not found in this genome: AcnB (COG1049), IcdM (COG2838)

Pathway or system: TCA cycle.
